Organism: Leersia perrieri
Source: PlantRegMap
Method: promoter motif matches that lie in conserved elements or pass the FunTFBS conservation filter

Targets with a functional binding site (FunTFBS) (17):
LPERR01G00480 LPERR02G01860 LPERR02G12760 LPERR02G26440 LPERR02G31640 LPERR03G27640 LPERR03G35630 LPERR05G20300 LPERR06G12660 LPERR06G18260 LPERR06G23550 LPERR07G09500 LPERR09G06320 LPERR09G07640 LPERR10G06750 LPERR11G17520 LPERR12G11220

Targets with a motif in a conserved element (100):
LPERR11G17810, EPlLPEG00000000646, LPERR08G20050, LPERR02G23560, LPERR03G17730, LPERR12G00140, LPERR02G25360, LPERR12G00840, LPERR12G14300, EPlLPEG00000001829, LPERR03G20020, LPERR01G33850, LPERR03G06450, LPERR09G15010, LPERR06G21730, LPERR01G28610, LPERR05G13380, LPERR01G05070, LPERR04G19530, LPERR01G30780, LPERR02G01340, LPERR04G23440, LPERR07G19390, LPERR09G09730, LPERR01G13670,
LPERR05G00990, LPERR04G03970, LPERR03G02280, LPERR07G23900, LPERR06G15350, LPERR04G10110, LPERR05G00530, LPERR06G02110, LPERR08G13790, LPERR03G26790, LPERR02G11570, LPERR07G09890, LPERR07G23950, LPERR12G08460, LPERR01G37810, EPlLPEG00000000155, LPERR12G02760, LPERR03G24770, LPERR09G03740, LPERR08G14500, LPERR01G37380, EPlLPEG00000001930, LPERR10G12760, LPERR03G16300, LPERR10G04090,
LPERR07G03450, LPERR07G15100, LPERR08G09760, LPERR02G18590, LPERR08G13030, LPERR01G20590, LPERR07G23750, LPERR05G14310, LPERR12G09680, LPERR01G15410, LPERR06G01090, LPERR06G15130, LPERR04G02300, LPERR01G31700, LPERR06G06150, LPERR02G22670, LPERR02G02450, LPERR02G30850, LPERR04G21540, LPERR08G02430, LPERR02G26300, LPERR10G15670, LPERR02G21440, LPERR02G02010, LPERR11G08620,
LPERR03G29610, LPERR05G06860, LPERR02G00360, LPERR08G14410, LPERR11G03780, LPERR05G10060, LPERR01G24910, LPERR02G11910, LPERR04G20230, LPERR12G02230, LPERR01G04660, LPERR10G15220, LPERR08G10970, LPERR02G15480, LPERR01G26890, LPERR05G02810, LPERR03G02830, LPERR01G21900, LPERR02G20660, LPERR08G05210, LPERR01G36720, LPERR12G06290, LPERR11G02900, LPERR02G22630, LPERR04G25630

Regulon: LPERR01G35880 targets
